Cyanoamino acid metabolism - Amycolatopsis mediterranei S699
KEGG pathway amm00460
Organism: Amycolatopsis mediterranei S699 (Prokaryotes > Bacteria > Actinomycetota > Amycolatopsis)
Projected from a reference pathway through KEGG orthologs, so not all of it need apply to this organism.
Class: Metabolism > Metabolism of other amino acids

Reactions
- L-Asparagine => L-Aspartate. L-Asparagine + H2O <=> L-Aspartate + Ammonia (R00485, EC 3.5.1.1). Catalysed by L-asparaginase: ansA (AMES_1720).
- 3-Cyano-L-alanine => gamma-Glutamyl-beta-cyanoalanine. 3-Cyano-L-alanine + L-Glutamate <=> gamma-Glutamyl-beta-cyanoalanine + H2O (R03970, EC 2.3.2.2). Catalysed by gamma-glutamyltranspeptidase / glutathione hydrolase: ggt (AMES_0104), AMES_5462, ggt (AMES_2735).
- 3-Aminopropiononitrile => gamma-Glutamyl-beta-aminopropiononitrile. 3-Aminopropiononitrile + L-Glutamate <=> gamma-Glutamyl-beta-aminopropiononitrile + H2O (R03971, EC 2.3.2.2). Catalysed by gamma-glutamyltranspeptidase / glutathione hydrolase: ggt, AMES_5462.
- Dhurrin => (S)-4-Hydroxymandelonitrile. Dhurrin + H2O <=> (S)-4-Hydroxymandelonitrile + beta-D-Glucose (R10035, EC 3.2.1.21). Catalysed by beta-glucosidase: AMES_0936, AMES_1287, AMES_4296, bglX (AMES_5187), AMES_8483, AMES_7462, bglX (AMES_7268), AMES_7157, bglX (AMES_1705), AMES_3954; beta-glucosidase: bglB (AMES_0083), bglB (AMES_5136), bglB (AMES_2417), bglB (AMES_3813), bglB (AMES_7997), bglB (AMES_8240).
- Glycine <=> L-Serine. 5,10-Methylenetetrahydrofolate + Glycine + H2O <=> Tetrahydrofolate + L-Serine (R00945, EC 2.1.2.1). Catalysed by glycine hydroxymethyltransferase: glyA (AMES_7442), glyA (AMES_8626), glyA (AMES_1803).
- Prunasin => Mandelonitrile. Prunasin + H2O <=> Mandelonitrile + D-Glucose (R02558, EC 3.2.1.21). Catalysed by beta-glucosidase: AMES_0936, AMES_1287, AMES_4296, bglX, AMES_8483, AMES_7462, AMES_7157, AMES_3954; beta-glucosidase: bglB.
- Amygdalin => Prunasin. Prunasin + D-Glucose <=> Amygdalin + H2O (R02985, EC 3.2.1.21). Catalysed by beta-glucosidase: AMES_0936, AMES_1287, AMES_4296, bglX, AMES_8483, AMES_7462, AMES_7157, AMES_3954; beta-glucosidase: bglB.
- Lotaustralin => (2R)-2-Hydroxy-2-methylbutanenitrile. Lotaustralin + H2O <=> (2R)-2-Hydroxy-2-methylbutanenitrile + beta-D-Glucose (R10039, EC 3.2.1.21). Catalysed by beta-glucosidase: AMES_0936, AMES_1287, AMES_4296, bglX, AMES_8483, AMES_7462, AMES_7157, AMES_3954; beta-glucosidase: bglB.
- Linamarin => Acetone cyanohydrin. Linamarin + H2O <=> Acetone cyanohydrin + beta-D-Glucose (R10040, EC 3.2.1.21). Catalysed by beta-glucosidase: AMES_0936, AMES_1287, AMES_4296, bglX, AMES_8483, AMES_7462, AMES_7157, AMES_3954; beta-glucosidase: bglB.
